Lipid IV(A) biosynthesis in Rhabdobacter roseus

Class: Glycolipid biosynthesis. Proteins placed by automatic annotation (unreviewed entries).

Sub-pathway: lipid IV(A) from (3R)-3-hydroxytetradecanoyl-[acyl-carrier-protein] and UDP-N-acetyl-alpha-D-glucosamine
Step 2 of 6: UDP-3-O-acyl-N-acetylglucosamine deacetylase (EC 3.5.1.108); 3-hydroxyacyl-[acyl-carrier-protein] dehydratase (EC 4.2.1.59). Genes: fabZ (HNQ92_000711, A0A840TRD0)
  a UDP-3-O-[(3R)-3-hydroxyacyl]-N-acetyl-alpha-D-glucosamine + H2O = a UDP-3-O-[(3R)-3-hydroxyacyl]-alpha-D-glucosamine + acetate [RHEA:67816]
  a (3R)-hydroxyacyl-[ACP] = a (2E)-enoyl-[ACP] + H2O [RHEA:13097]
Step 6 of 6: tetraacyldisaccharide 4'-kinase (EC 2.7.1.130). Genes: lpxK (HNQ92_001692, A0A840THD8)
  a lipid A disaccharide + ATP = a lipid IVA + ADP + H(+) [RHEA:67840]
